Organism: Piprites chloris. Proteins placed by automatic annotation (unreviewed entries).

Member: palmitoyl-CoA hydrolase (EC 3.1.2.2). Genes: Acot11 (PIPCHL_R04803, A0A7L0IIE0)
  hexadecanoyl-CoA + H2O = hexadecanoate + CoA + H(+) [RHEA:16645]
  tetradecanoyl-CoA + H2O = tetradecanoate + CoA + H(+) [RHEA:40119]
  dodecanoyl-CoA + H2O = dodecanoate + CoA + H(+) [RHEA:30135]
  butanoyl-CoA + H2O = butanoate + CoA + H(+) [RHEA:40111]
Other members. Genes: Tmem189 (PIPCHL_R02397, A0A7L0ISJ5)

Pathway: fatty acid metabolism (lipid metabolism) in Piprites chloris.
